One subsystem of AGORA2 Lachnospiraceae nov ERR1022308, a genome-scale metabolic model of Lachnospiraceae nov ERR1022308, version 2.01: 3 reactions and 5 genes.
Reactions are grouped by the subsystem they have in other AGORA2 strains.

1. Superoxide Dismutase, EC 1.15.1.1
   2 H+ + 2 superoxide -> Hydrogen peroxide + O2  (cytoplasm)
   Genes: ERR1022308.contigs.RAST.CDS.4360

2. hydrogen peroxide reductase (thioredoxin), EC 1.11.1.7
   Hydrogen peroxide + Reduced thioredoxin -> 2 H2O + Oxidized thioredoxin  (cytoplasm)
   Genes: ERR1022308.contigs.RAST.CDS.2840 or ERR1022308.contigs.RAST.CDS.713 or ERR1022308.contigs.RAST.CDS.4478

3. Hydrogen-Peroxide:Hydrogen-Peroxide Oxidoreductase Ec:1.11.1.6
   2 Hydrogen peroxide -> 2 H2O + O2  (cytoplasm)
   Genes: ERR1022308.contigs.RAST.CDS.5838

Genes: ERR1022308.contigs.RAST.CDS.4360, ERR1022308.contigs.RAST.CDS.2840, ERR1022308.contigs.RAST.CDS.713, ERR1022308.contigs.RAST.CDS.4478, ERR1022308.contigs.RAST.CDS.5838

Subsystem: ROS detoxification